Purine nucleoside salvage in Zygosaccharomyces bailii CLIB 213

Class: Purine metabolism. Proteins placed by automatic annotation (unreviewed entries).

Member: purine-nucleoside phosphorylase (EC 2.4.2.1). Genes: BN860_03004g (A0A8J2T9Y1)
  a purine D-ribonucleoside + phosphate = a purine nucleobase + alpha-D-ribose 1-phosphate [RHEA:19805]
